Organism: Lotus japonicus
Source: MapMan bin assignment (PLAZA 5.0)

Genes assigned to this bin (1):
- Lj6g0026311

MapMan bin: Protein biosynthesis > organelle machinery > plastidial ribosome > large ribosomal subunit proteome > component psRPL28
Identifier: 17.7.2.1.24
Parent bin: Protein biosynthesis > organelle machinery > plastidial ribosome > large ribosomal subunit proteome
